A KEGG organism pathway
Organism: Colius striatus (speckled mousebird) (Eukaryotes > Animals > Birds > other Telluraves)
The steps and any description are KEGG's general ones. This genome's genes are matched to them by orthology.

## Reaction sequence 1 (genes listed for only part of it)
(1) L-Histidine => Urocanate. L-Histidine <=> Urocanate + Ammonia (R01168, EC 4.3.1.3). Catalysed by histidine ammonia-lyase: HAL (104552742).
(2) Urocanate => 4-Imidazolone-5-propanoate. 4-Imidazolone-5-propanoate <=> Urocanate + H2O (R02914, EC 4.2.1.49). Catalysed by urocanate hydratase: UROC1 (104554402).
(3) 4-Imidazolone-5-propanoate => N-Formimino-L-glutamate. Reaction R02288. No gene is listed for this step.
(4) N-Formimino-L-glutamate => N-Formyl-L-glutamate. Reaction R02286. No gene is listed for this step.
(5) N-Formyl-L-glutamate => L-Glutamate. Reaction R00525. No gene is listed for this step.
Alternative to steps 4-5: N-Formimino-L-glutamate <=> L-Glutamate. 5-Formiminotetrahydrofolate + L-Glutamate <=> Tetrahydrofolate + N-Formimino-L-glutamate (R02287, EC 2.1.2.5). Catalysed by glutamate formiminotransferase / formiminotetrahydrofolate cyclodeaminase: FTCD (104560749).

## Further reactions
beta-Alanyl-N(pi)-methyl-L-histidine => N(pi)-Methyl-L-histidine. beta-Alanyl-N(pi)-methyl-L-histidine + H2O <=> beta-Alanine + N(pi)-Methyl-L-histidine (R03288, EC 3.4.13.20). Catalysed by beta-Ala-His dipeptidase: CNDP1 (104559417).
Imidazole-4-acetaldehyde => Imidazole-4-acetate. Imidazole-4-acetaldehyde + NAD+ + H2O <=> Imidazole-4-acetate + NADH + H+ (R04065, EC 1.2.1.3). Catalysed by aldehyde dehydrogenase (NAD+): ALDH2 (104558972), ALDH3A2 (104561355); aldehyde dehydrogenase family 9 member A1: ALDH9A1 (104560212); aldehyde dehydrogenase family 7 member A1: ALDH7A1 (104562101).
N-Formyl-L-aspartate => L-Aspartate. N-Formyl-L-aspartate + H2O <=> Formate + L-Aspartate (R00526, EC 3.5.1.15). Catalysed by aspartoacylase: ASPA (104557949).
Carnosine => L-Histidine. Carnosine + H2O <=> beta-Alanine + L-Histidine (R01166, EC 3.4.13.18, 3.4.13.20). Catalysed by beta-Ala-His dipeptidase: CNDP1; cytosolic nonspecific dipeptidase: CNDP2 (104559416).
L-Histidine => Histamine. L-Histidine <=> Histamine + CO2 (R01167, EC 4.1.1.22). Catalysed by histidine decarboxylase: HDC (104558772).
Histamine => N-Methylhistamine. S-Adenosyl-L-methionine + Histamine <=> S-Adenosyl-L-homocysteine + N-Methylhistamine (R02155, EC 2.1.1.8). Catalysed by histamine N-methyltransferase: HNMT (104556365).
N-Methylhistamine => Methylimidazole acetaldehyde. N-Methylhistamine + H2O + Oxygen <=> Methylimidazole acetaldehyde + Ammonia + Hydrogen peroxide (R04674, EC 1.4.3.4). Catalysed by monoamine oxidase: 104558680, 104560697.
Carnosine => beta-Alanyl-N(pi)-methyl-L-histidine. S-Adenosyl-L-methionine + Carnosine <=> S-Adenosyl-L-homocysteine + beta-Alanyl-N(pi)-methyl-L-histidine (R02144, EC 2.1.1.22). Catalysed by carnosine N-methyltransferase: CARNMT1 (104549709); carnosine N-methyltransferase: 104551129.

The pathway described above: Histidine metabolism - Colius striatus (speckled mousebird)
KEGG pathway csti00340
Class: Metabolism > Amino acid metabolism
